Carbohydrate-active enzymes of one genome, by CAZy family (locus or protein name [GenBank protein]).
Glycoside Hydrolases (GH) in 19 proteins; GlycosylTransferases (GT) in 15 proteins; Carbohydrate Esterases (CE) in 1 proteins; Carbohydrate-Binding Modules (CBM) in 2 proteins

GH23
  CK814_09020 [ATA37558.1]
  CK814_04885 [ATA36893.1]
  CK814_05240 [ATA36955.1]
  CK814_01215 [ATA36310.1]
GH25
  CK814_05220 [ATA36951.1]
  CK814_15180 [ATA38732.1]
GH26
  CK814_14885 [ATA38684.1]
GH73
  CK814_00225 [ATA36158.1]
GH102
  CK814_02100 [ATA36457.1]
GH103
  CK814_05215 [ATA36950.1]
  CK814_11955 [ATA38223.1]
  CK814_03335 [ATA36658.1]
GH108
  CK814_07975 [ATA37382.1]
  CK814_07305 [ATA37274.1]
GHnc
  CK814_11950 [ATA38222.1]
  CK814_11290 [ATA38118.1]
  CK814_06405 [ATA37135.1]
GT2
  CK814_10730 [ATA37824.1]
  CK814_14900 [ATA38687.1]
  CK814_12330 [ATA38280.1]
GT4
  CK814_09595 [ATA37648.1]
  CK814_07315 [ATA37276.1]
  CK814_08335 (fragment) [ATA37446.1]
GT25
  CK814_04430 [ATA36822.1]
GT25+GT121
  CK814_09140 [ATA37578.1]
GT26
  CK814_12320 (fragment) [ATA38278.1]
GT28
  CK814_05300 (MurG) [ATA36964.1]
GT32
  CK814_06840 (fragment) [ATA37204.1]
GT51
  CK814_09295 [ATA37606.1]
GT84+GH189+GH94
  CK814_00980 [ATA36273.1]
GT119
  CK814_05295 (FtsW) [ATA36963.1]
CE9
  CK814_13040 (NagA) [ATA38397.1]
CBM50
  CK814_07805 [ATA37352.1]
  CK814_10040 [ATA37717.1]

Together, these records describe Brucella abortus 38127.